Pathway: Glycerolipid metabolism - Corynebacterium matruchotii
KEGG pathway cmat00561
Organism: Corynebacterium matruchotii (Prokaryotes > Bacteria > Actinomycetota > Corynebacterium)
Projected from a reference pathway through KEGG orthologs, so not all of it need apply to this organism.
Only part of this genome's gene assignments is listed here.
Class: Metabolism > Lipid metabolism

Reactions
1-Acyl-sn-glycerol 3-phosphate => Phosphatidate. Phosphatidate + CoA <=> 1-Acyl-sn-glycerol 3-phosphate + Acyl-CoA (R02241, EC 2.3.1.51). Catalysed by 1-acyl-sn-glycerol-3-phosphate acyltransferase: HBA49_02470.
1,2-Diacyl-sn-glycerol => Triacylglycerol. Triacylglycerol + CoA <=> 1,2-Diacyl-sn-glycerol + Acyl-CoA (R02251, EC 2.3.1.20). Catalysed by diacylglycerol O-acyltransferase / trehalose O-mycolyltransferase / mycolyltransferase Ag85: HBA49_05980, HBA49_09385.
sn-Glycerol 3-phosphate => Glycerol. sn-Glycerol 3-phosphate + H2O <=> Glycerol + Orthophosphate (R00841, EC 3.1.3.21). Catalysed by glycerol-1-phosphatase: HBA49_12675.
Glycerol => sn-Glycerol 3-phosphate. ATP + Glycerol <=> ADP + sn-Glycerol 3-phosphate (R00847, EC 2.7.1.30). Catalysed by glycerol kinase: glpK (HBA49_00055).
1,2-Diacyl-sn-glycerol => 1,2-Diacyl-3-alpha-D-glucosyl-sn-glycerol. UDP-glucose + 1,2-Diacyl-sn-glycerol <=> UDP + 1,2-Diacyl-3-alpha-D-glucosyl-sn-glycerol (R10850, EC 2.4.1.337). Catalysed by 1,2-diacylglycerol 3-alpha-glucosyltransferase: HBA49_03755.
D-Glycerate => 2-Phospho-D-glycerate. D-Glycerate + ATP <=> 2-Phospho-D-glycerate + ADP (R08572, EC 2.7.1.165). Catalysed by glycerate 2-kinase: HBA49_02045.
